Fructose and mannose metabolism in Microvirga mediterraneensis
Subsystem of 2754695.3 (emmamglass/ProbioticsAndWomensHealth), a genome-scale metabolic model of Microvirga mediterraneensis. It holds 17 reactions and 23 genes.
The model file names no subsystems; reactions are grouped by the subsystem or pathway that their identifiers have in BiGG, VMH, KEGG or MetaCyc, so a group may be only a fragment of its pathway.
Gene identifiers with a prefix, such as dat:HRM2_08670, appear to be sequence matches in KEGG and can belong to other species.

- D-Mannitol + Protein N-pros-phosphohistidine ⇌ Protein histidine + 1-O-phosphonato-D-mannitol in the cytosol. Protein-N(pai)-phosphohistidine:sugar N(pai)-phosphotransferase (EC 2.7.1.69), encoded by dat:HRM2_08670.
- beta-D-Mannose + Protein N-pros-phosphohistidine ⇌ D-mannose-6-phosphate + Protein histidine in the cytosol. Protein-N(pai)-phosphohistidine:sugar N(pai)-phosphotransferase (EC 2.7.1.69), encoded by moc:BB934_11295.
- D-mannose-6-phosphate ⇌ 6-O-phosphonato-beta-D-fructofuranose in the cytosol. D-mannose-6-phosphate aldose-ketose-isomerase (EC 5.3.1.8), encoded by mpo:Mpop_5336 or nhi:B1s21160_02790.
- ATP + D-Fructose ⇌ ADP + H+ + 6-O-phosphonato-beta-D-fructofuranose in the cytosol. ATP:D-fructose 6-phosphotransferase (EC 2.7.1.1, 2.7.1.4), encoded by bme:BMEI1779 or moc:BB934_25370.
- D-Mannose1-phosphate ⇌ D-mannose-6-phosphate in the cytosol. D-Mannose 6-phosphate 1,6-phosphomutase (EC 5.4.2.8), encoded by moc:BB934_05330.
- D-Fructose + Protein N-pros-phosphohistidine ⇌ D-fructose-1-phosphate + Protein histidine in the cytosol. Protein-N(pai)-phosphohistidine:sugar N(pai)-phosphotransferase (EC 2.7.1.69), encoded by mro:MROS_0370.
- D-fructose-1-phosphate ⇌ Glycerone-phosphate + D-Glyceraldehyde in the cytosol. D-Fructose 1-phosphate D-glyceraldehyde-3-phosphate-lyase (EC 4.1.2.13), encoded by moc:BB934_08790 or moc:BB934_26330.
- L-Fuculose1-phosphate ⇌ Glycerone-phosphate + L-Lactaldehyde in the cytosol. L-Fuculose-1-Phosphate Lactaldehyde-Lyase (EC 4.1.2.17), encoded by cbol:CGC65_27245 or rpne:NCTC8284_00979.
- L-Fuculose + ATP ⇌ ADP + H+ + L-Fuculose1-phosphate in the cytosol. ATP:L-fuculose 1-phosphotransferase (EC 2.7.1.51), encoded by mpli:E1742_22075.
- L-Fucose + NAD ⇌ L-Fucono-1,5-lactone + NADH + H+ in the cytosol. L-fucose:NAD+ 1-oxidoreductase (EC 1.1.1.122), encoded by azz:DEW08_03005 or bri:FDF13_08190.
- D-mannitol-1-phosphate + NAD ⇌ NADH + H+ + D-fructose-6-phosphate in the cytosol. D-sorbitol-6-phosphate:NAD 2-oxidoreductase (EC 1.1.1.140), encoded by alus:STSP2_02437.
- Sorbitol + NAD ⇌ D-Fructose + NADH + H+ in the cytosol. D-Glucitol:NAD+ 2-oxidoreductase (EC 1.1.1.124, 1.1.1.138, 1.1.1.14), encoded by plab:C6361_08925.
- NAD + D-Mannitol ⇌ NADH + H+ + D-Fructose in the cytosol. D-Mannitol:NAD+ 2-oxidoreductase (EC 1.1.1.11, 1.1.1.124, 1.1.1.138), encoded by bid:Bind_3797.
- alpha-L-Rhamnose ⇌ L-Rhamnulose in the cytosol. L-Rhamnose ketol-isomerase (EC 5.3.1.14), encoded by moc:BB934_19540.
- D-Mannose1-phosphate + GTP → PPi + GDP-mannose in the cytosol. Mannose-1-Phosphate Guanylyltransferase (EC 2.7.7.13), encoded by mpo:Mpop_5336 or paej:H70737_01640.
- D-Allose 6-phosphate ⇌ Allulose 6-phosphate in the cytosol. D-Allose-6-Phosphate Aldose-Ketose-Isomerase (EC 5.3.1.-), encoded by pcay:FRD00_24375 or moc:BB934_21905.
- L-Rhamnonate → 2-Dehydro-3-deoxy-L-rhamnonate + H2O in the cytosol. L-Rhamnonate hydro-lyase (EC 4.2.1.90), encoded by ngl:RG1141_CH22720.